A KEGG organism pathway
Organism: Haloquadratum walsbyi C23 (Prokaryotes > Archaea > Methanobacteriota > Haloquadratum)
Projected from a reference pathway through KEGG orthologs, so not all of it need apply to this organism.

Reactions:
- 1D-myo-Inositol 3-phosphate => myo-Inositol. 1D-myo-Inositol 3-phosphate + H2O <=> myo-Inositol + Orthophosphate (R01187, EC 3.1.3.25). Catalysed by myo-inositol-1(or 4)-monophosphatase: suhB2 (Hqrw_1563), suhB1 (Hqrw_3167).
- Inositol 1-phosphate => myo-Inositol. Inositol 1-phosphate + H2O <=> myo-Inositol + Orthophosphate (R01185, EC 3.1.3.25). Catalysed by myo-inositol-1(or 4)-monophosphatase: suhB2, suhB1.
- Glycerone phosphate => D-Glyceraldehyde 3-phosphate. D-Glyceraldehyde 3-phosphate <=> Glycerone phosphate (R01015, EC 5.3.1.1). Catalysed by triosephosphate isomerase (TIM): tpiA (Hqrw_3884).
- myo-Inositol 4-phosphate => myo-Inositol. myo-Inositol 4-phosphate + H2O <=> myo-Inositol + Orthophosphate (R01186, EC 3.1.3.25). Catalysed by myo-inositol-1(or 4)-monophosphatase: suhB2, suhB1.

This pathway is Inositol phosphate metabolism - Haloquadratum walsbyi C23.
KEGG pathway hwc00562
Class: Metabolism > Carbohydrate metabolism
